EMBL GEMs Mycoplasma arginini HAZ145 1: Oxidative Phosphorylation
Organism: Mycoplasma arginini HAZ145 1
8 reactions and 3 genes.
The model file names no subsystems; reactions are grouped by the subsystem or pathway that their identifiers have in BiGG, VMH, KEGG or MetaCyc, so a group may be only a fragment of its pathway.

- ATP [cytosol] + H2O [cytosol] + Calcium [extracellular space] -> ADP [cytosol] + Calcium [cytosol] + H+ [cytosol] + Phosphate [cytosol]. Calcium transport via ABC system (EC 3.6.3.8), encoded by MARG145_RS01265 [WP_004416842_1].
- 2 H+ [cytosol] + 0.5 O2 [cytosol] + Ubiquinol-8 [cytosol] -> H2O [cytosol] + Ubiquinone-8 [cytosol] + 2 H+ [periplasm]. Cytochrome oxidase bd (ubiquinol-8: 2 protons) (periplasm), no gene assigned.
- 2.5 H+ [cytosol] + 0.5 O2 [cytosol] + Ubiquinol-8 [cytosol] -> H2O [cytosol] + Ubiquinone-8 [cytosol] + 2.5 H+ [extracellular space]. Cytochrome oxidase bo3 (ubiquinol-8: 2.5 protons), no gene assigned.
- H+ + NADPH + Ubiquinone-8 -> NADP+ + Ubiquinol-8 in the cytosol. NADPH Quinone Reductase (Ubiquinone-8), encoded by MARG145_RS00035 [WP_060823211_1].
- H+ + Menaquinone 8 + NADPH -> Menaquinol 8 + NADP+ in the cytosol. NADPH Quinone Reductase (Menaquinone-8), encoded by MARG145_RS00035 [WP_060823211_1].
- H+ + NADPH + Oxidized thioredoxin -> NADP+ + Reduced thioredoxin in the cytosol. Thioredoxin reductase (NADPH) (EC 1.8.1.9), encoded by MARG145_RS02920 [WP_004415365_1].
- 2-Demethylmenaquinone 8 + H+ + NADPH -> 2-Demethylmenaquinol 8 + NADP+ in the cytosol. NADPH Quinone Reductase (2-Demethylmenaquinone-8), encoded by MARG145_RS00035 [WP_060823211_1].
- 2-Demethylmenaquinol 8 [cytosol] + H+ [extracellular space] + Trimethylamine N-oxide [extracellular space] -> 2-Demethylmenaquinone 8 [cytosol] + H2O [extracellular space] + Trimethylamine [extracellular space]. Trimethylamine N-oxide reductase (demethylmenaquinol 8), no gene assigned.